L-histidine degradation into L-glutamate in Paraburkholderia antibiotica

Class: Amino-acid degradation. Proteins placed by automatic annotation (unreviewed entries).

Sub-pathway: N-formimidoyl-L-glutamate from L-histidine
Step 1 of 3: histidine ammonia-lyase (EC 4.3.1.3). Genes: hutH (HHL14_28850, A0A7Y0A1M0)
  L-histidine = trans-urocanate + NH4(+) [RHEA:21232]
Step 2 of 3: urocanate hydratase (EC 4.2.1.49). Genes: hutU (HHL14_28840, A0A7Y0FGA6)
  4-imidazolone-5-propanoate = trans-urocanate + H2O [RHEA:13101]
Step 3 of 3: imidazolonepropionase (EC 3.5.2.7). Genes: hutI (HHL14_28830, A0A7Y0FG77)
  4-imidazolone-5-propanoate + H2O = N-formimidoyl-L-glutamate [RHEA:23660]
